L-cysteine biosynthesis in Nocardioides soli

Class: Amino-acid biosynthesis. Proteins placed by automatic annotation (unreviewed entries).

Sub-pathway: L-cysteine from L-homocysteine and L-serine
Step 1 of 2: cystathionine beta-synthase (EC 4.2.1.22). Genes: FHU40_001682 (A0A7W4Z1G9)
  L-homocysteine + L-serine = L,L-cystathionine + H2O [RHEA:10112]
